Adenosylcobalamin biosynthesis in Thermodesulforhabdus norvegica

Class: Cofactor biosynthesis. Proteins placed by automatic annotation (unreviewed entries).

Sub-pathway: cob(II)yrinate a,c-diamide from sirohydrochlorin (anaerobic route)
Step 6 of 10: cobalt-precorrin-5B (C(1))-methyltransferase (EC 2.1.1.195). Genes: cbiD (SAMN05660836_00262, A0A1I4QWN1)
  Co-precorrin-5B + S-adenosyl-L-methionine = Co-precorrin-6A + S-adenosyl-L-homocysteine [RHEA:26285]
Step 10 of 10: cobyrinate a,c-diamide synthase (glutamine-hydrolyzing) (EC 6.3.5.11). Genes: cbiA (SAMN05660836_00830, Q9ACL1), cbiA (SAMN05660836_00463, A0A1I4R818)
  cob(II)yrinate + 2 L-glutamine + 2 ATP + 2 H2O = cob(II)yrinate a,c diamide + 2 L-glutamate + 2 ADP + 2 phosphate + 2 H(+) [RHEA:26289]

Sub-pathway: adenosylcobalamin from cob(II)yrinate a,c-diamide
Step 2 of 7: corrinoid adenosyltransferase (EC 2.5.1.17). Genes: SAMN05660836_01406 (A0A1I4THA6)
  2 cob(II)yrinate a,c diamide + reduced [electron-transfer flavoprotein] + 2 ATP = 2 adenosylcob(III)yrinate a,c-diamide + 2 triphosphate + oxidized [electron-transfer flavoprotein] + 3 H(+) [RHEA:11528]
  2 cob(II)alamin + reduced [electron-transfer flavoprotein] + 2 ATP = 2 adenosylcob(III)alamin + 2 triphosphate + oxidized [electron-transfer flavoprotein] + 3 H(+) [RHEA:28671]
Step 2 of 7: corrinoid adenosyltransferase (EC 2.5.1.17). Genes: SAMN05660836_02436 (A0A1I4VS90)
  2 cob(II)alamin + reduced [electron-transfer flavoprotein] + 2 ATP = 2 adenosylcob(III)alamin + 2 triphosphate + oxidized [electron-transfer flavoprotein] + 3 H(+) [RHEA:28671]
  2 cob(II)yrinate a,c diamide + reduced [electron-transfer flavoprotein] + 2 ATP = 2 adenosylcob(III)yrinate a,c-diamide + 2 triphosphate + oxidized [electron-transfer flavoprotein] + 3 H(+) [RHEA:11528]
Step 5 of 7: adenosylcobinamide-phosphate guanylyltransferase (EC 2.7.7.62); adenosylcobinamide kinase (EC 2.7.1.156). Genes: SAMN05660836_00510 (A0A1I4RAS8)
  adenosylcob(III)inamide phosphate + GTP + H(+) = adenosylcob(III)inamide-GDP + diphosphate [RHEA:22712]
  adenosylcob(III)inamide + GTP = adenosylcob(III)inamide phosphate + GDP + H(+) [RHEA:15765]
  adenosylcob(III)inamide + ATP = adenosylcob(III)inamide phosphate + ADP + H(+) [RHEA:15769]
Step 7 of 7: adenosylcobinamide-GDP ribazoletransferase (EC 2.7.8.26). Genes: cobS (SAMN05660836_00511, A0A1I4RBJ9)
  alpha-ribazole + adenosylcob(III)inamide-GDP = adenosylcob(III)alamin + GMP + H(+) [RHEA:16049]
  alpha-ribazole 5'-phosphate + adenosylcob(III)inamide-GDP = adenosylcob(III)alamin 5'-phosphate + GMP + H(+) [RHEA:23560]

Not placed at a step:
Other members. Genes: SAMN05660836_00261 (A0A1I4QWC3), SAMN05660836_00331 (A0A1I4R1K6), cobD (SAMN05660836_00461, A0A1I4R8Y2), cobQ (SAMN05660836_00462, A0A1I4R901), SAMN05660836_01250 (A0A1I4T6G6), SAMN05660836_02627 (A0A1I4W6C6), SAMN05660836_02625 (A0A1I4W703)
